IMP biosynthesis via de novo pathway in Fulvimarina endophytica

Class: Purine metabolism. Proteins placed by automatic annotation (unreviewed entries).

Sub-pathway: IMP from 5-formamido-1-(5-phospho-D-ribosyl)imidazole-4-carboxamide
Step 1 of 1: IMP cyclohydrolase (EC 3.5.4.10); phosphoribosylaminoimidazolecarboxamide formyltransferase (EC 2.1.2.3). Genes: purH (DYI37_15270, A0A371X053)
  IMP + H2O = 5-formamido-1-(5-phospho-D-ribosyl)imidazole-4-carboxamide [RHEA:18445]
  (6R)-10-formyltetrahydrofolate + 5-amino-1-(5-phospho-beta-D-ribosyl)imidazole-4-carboxamide = 5-formamido-1-(5-phospho-D-ribosyl)imidazole-4-carboxamide + (6S)-5,6,7,8-tetrahydrofolate [RHEA:22192]

Sub-pathway: N(1)-(5-phospho-D-ribosyl)glycinamide from 5-phospho-alpha-D-ribose 1-diphosphate
Step 1 of 2: amidophosphoribosyltransferase (EC 2.4.2.14). Genes: purF (DYI37_01600, A0A371XAC3)
  5-phospho-beta-D-ribosylamine + L-glutamate + diphosphate = 5-phospho-alpha-D-ribose 1-diphosphate + L-glutamine + H2O [RHEA:14905]
Step 2 of 2: phosphoribosylamine--glycine ligase (EC 6.3.4.13). Genes: purD (DYI37_11040, A0A371X3J8)
  5-phospho-beta-D-ribosylamine + glycine + ATP = N(1)-(5-phospho-beta-D-ribosyl)glycinamide + ADP + phosphate + H(+) [RHEA:17453]

Sub-pathway: N(2)-formyl-N(1)-(5-phospho-D-ribosyl)glycinamide from N(1)-(5-phospho-D-ribosyl)glycinamide (10-formyl THF route)
Step 1 of 1: phosphoribosylglycinamide formyltransferase 1 (EC 2.1.2.2). Genes: purN (DYI37_16385, A0A371X041)
  N(1)-(5-phospho-beta-D-ribosyl)glycinamide + (6R)-10-formyltetrahydrofolate = N(2)-formyl-N(1)-(5-phospho-beta-D-ribosyl)glycinamide + (6S)-5,6,7,8-tetrahydrofolate + H(+) [RHEA:15053]

Sub-pathway: 5-amino-1-(5-phospho-D-ribosyl)imidazole from N(2)-formyl-N(1)-(5-phospho-D-ribosyl)glycinamide
Step 1 of 2: phosphoribosylformylglycinamidine synthase (EC 6.3.5.3). Genes: purS (DYI37_04650, A0A371X7C7), purL (DYI37_02460, A0A371XAW6)
  N(2)-formyl-N(1)-(5-phospho-beta-D-ribosyl)glycinamide + L-glutamine + ATP + H2O = 2-formamido-N(1)-(5-O-phospho-beta-D-ribosyl)acetamidine + L-glutamate + ADP + phosphate + H(+) [RHEA:17129]
Step 1 of 2: phosphoribosylformylglycinamidine synthase (EC 6.3.5.3); glutaminase (EC 3.5.1.2). Genes: purQ (DYI37_04645, A0A371X7U4)
  N(2)-formyl-N(1)-(5-phospho-beta-D-ribosyl)glycinamide + L-glutamine + ATP + H2O = 2-formamido-N(1)-(5-O-phospho-beta-D-ribosyl)acetamidine + L-glutamate + ADP + phosphate + H(+) [RHEA:17129]
  L-glutamine + H2O = L-glutamate + NH4(+) [RHEA:15889]
Step 2 of 2: phosphoribosylformylglycinamidine cyclo-ligase (EC 6.3.3.1). Genes: purM (DYI37_16380, A0A371WZI7)
  2-formamido-N(1)-(5-O-phospho-beta-D-ribosyl)acetamidine + ATP = 5-amino-1-(5-phospho-beta-D-ribosyl)imidazole + ADP + phosphate + H(+) [RHEA:23032]

Sub-pathway: 5-amino-1-(5-phospho-D-ribosyl)imidazole-4-carboxylate from 5-amino-1-(5-phospho-D-ribosyl)imidazole (N5-CAIR route)
Step 1 of 2: 5-(carboxyamino)imidazole ribonucleotide synthase (EC 6.3.4.18). Genes: purK (DYI37_15595, A0A371X081)
  5-amino-1-(5-phospho-beta-D-ribosyl)imidazole + hydrogencarbonate + ATP = 5-carboxyamino-1-(5-phospho-D-ribosyl)imidazole + ADP + phosphate + 2 H(+) [RHEA:19317]
Step 2 of 2: 5-(carboxyamino)imidazole ribonucleotide mutase (EC 5.4.99.18). Genes: purE (DYI37_15590, A0A371X0D7)
  5-carboxyamino-1-(5-phospho-D-ribosyl)imidazole + H(+) = 5-amino-1-(5-phospho-D-ribosyl)imidazole-4-carboxylate [RHEA:13193]

Sub-pathway: 5-amino-1-(5-phospho-D-ribosyl)imidazole-4-carboxamide from 5-amino-1-(5-phospho-D-ribosyl)imidazole-4-carboxylate
Step 1 of 2: phosphoribosylaminoimidazolesuccinocarboxamide synthase (EC 6.3.2.6). Genes: purC (DYI37_04655, A0A371X7F8)
  5-amino-1-(5-phospho-D-ribosyl)imidazole-4-carboxylate + L-aspartate + ATP = (2S)-2-[5-amino-1-(5-phospho-beta-D-ribosyl)imidazole-4-carboxamido]succinate + ADP + phosphate + 2 H(+) [RHEA:22628]
Step 2 of 2: adenylosuccinate lyase (EC 4.3.2.2). Genes: DYI37_14265 (A0A371X233)
  N(6)-(1,2-dicarboxyethyl)-AMP = fumarate + AMP [RHEA:16853]
  (2S)-2-[5-amino-1-(5-phospho-beta-D-ribosyl)imidazole-4-carboxamido]succinate = 5-amino-1-(5-phospho-beta-D-ribosyl)imidazole-4-carboxamide + fumarate [RHEA:23920]

Sub-pathway: formate from 10-formyl-5,6,7,8-tetrahydrofolate
Step 1 of 1: formyltetrahydrofolate deformylase (EC 3.5.1.10). Genes: purU (DYI37_11785, A0A371X360)
  (6R)-10-formyltetrahydrofolate + H2O = (6S)-5,6,7,8-tetrahydrofolate + formate + H(+) [RHEA:19833]
